A KEGG organism pathway
Organism: Qipengyuania soli (Prokaryotes > Bacteria > Alphaproteobacteria > Qipengyuania)
Projected from a reference pathway through KEGG orthologs, so not all of it need apply to this organism.

## Reactions
* Propenoyl-CoA <=> 3-Hydroxypropionyl-CoA. 3-Hydroxypropionyl-CoA <=> Propenoyl-CoA + H2O (R03045, EC 4.2.1.17). Catalysed by enoyl-CoA hydratase: IRL76_00915.
* 3-Oxopropanoate => Acetyl-CoA. 3-Oxopropanoate + CoA + NAD+ <=> Acetyl-CoA + CO2 + NADH + H+ (R00705, EC 1.2.1.18, 1.2.1.27). Catalysed by malonate-semialdehyde dehydrogenase (acetylating) / methylmalonate-semialdehyde dehydrogenase: IRL76_00950.
* 3-Oxopropanoate => Acetyl-CoA. 3-Oxopropanoate + CoA + NADP+ <=> Acetyl-CoA + CO2 + NADPH + H+ (R00706, EC 1.2.1.18). Catalysed by malonate-semialdehyde dehydrogenase (acetylating) / methylmalonate-semialdehyde dehydrogenase: IRL76_00950.
* 3-Oxopropanoate <=> beta-Alanine. L-Alanine + 3-Oxopropanoate <=> Pyruvate + beta-Alanine (R00907, EC 2.6.1.18). Catalysed by beta-alanine--pyruvate transaminase: IRL76_11235.
* beta-Alanine => Pantothenate. ATP + (R)-Pantoate + beta-Alanine <=> AMP + Diphosphate + Pantothenate (R02473, EC 6.3.2.1). Catalysed by pantoate--beta-alanine ligase: IRL76_12265.
* 3-Aminopropanal => beta-Alanine. 3-Aminopropanal + NAD+ + H2O <=> beta-Alanine + NADH + H+ (R00904, EC 1.2.1.3). Catalysed by aldehyde dehydrogenase (NAD+): IRL76_10905.
* 4-Aminobutyraldehyde => 4-Aminobutanoate. 4-Aminobutyraldehyde + NAD+ + H2O <=> 4-Aminobutanoate + NADH + H+ (R02549, EC 1.2.1.19, 1.2.1.3). Catalysed by aldehyde dehydrogenase (NAD+): IRL76_10905; aminobutyraldehyde dehydrogenase: IRL76_11175.

This pathway is beta-Alanine metabolism - Qipengyuania soli.
KEGG pathway qso00410
Class: Metabolism > Metabolism of other amino acids
